Wybutosine-tRNA(Phe) biosynthesis in Himantopus himantopus

Class: tRNA modification. Proteins placed by automatic annotation (unreviewed entries).

Member: tRNA 4-demethylwyosine synthase (AdoMet-dependent) (EC 4.1.3.44). Genes: Tyw1 (HIMHIM_R06847, A0A7L1L171)
  N(1)-methylguanosine(37) in tRNA(Phe) + pyruvate + S-adenosyl-L-methionine = 4-demethylwyosine(37) in tRNA(Phe) + 5'-deoxyadenosine + L-methionine + CO2 + H2O [RHEA:36347]
Member: tRNA(Phe) 7-[(3-amino-3-carboxypropyl)-4-demethylwyosine(37)-N(4)]-methyltransferase (EC 2.1.1.282). Genes: Tyw3 (HIMHIM_R04197, A0A7L1L0G0)
  4-demethyl-7-[(3S)-3-amino-3-carboxypropyl]wyosine(37) in tRNA(Phe) + S-adenosyl-L-methionine = 7-[(3S)-3-amino-3-carboxypropyl]wyosine(37) in tRNA(Phe) + S-adenosyl-L-homocysteine + H(+) [RHEA:36635]
Member: tRNA(Phe) [7-(3-amino-3-carboxypropyl)wyosine(37)-O]-methyltransferase (EC 2.1.1.290); tRNA(Phe) {7-[3-amino-3-(methoxycarbonyl)propyl]wyosine(37)-N}-methoxycarbonyltransferase (EC 2.3.1.231). Genes: Lcmt2 (HIMHIM_R01405, A0A7L1LEX3)
  7-[(3S)-3-amino-3-carboxypropyl]wyosine(37) in tRNA(Phe) + S-adenosyl-L-methionine = 7-[(3S)-(3-amino-3-methoxycarbonyl)propyl]wyosine(37) in tRNA(Phe) + S-adenosyl-L-homocysteine [RHEA:36903]
  7-[(3S)-(3-amino-3-methoxycarbonyl)propyl]wyosine(37) in tRNA(Phe) + S-adenosyl-L-methionine + CO2 = wybutosine(37) in tRNA(Phe) + S-adenosyl-L-homocysteine + 2 H(+) [RHEA:37119]
